Pathway: ABC transporters - Wenzhouxiangella sp. AB-CW3
KEGG pathway wez02010
Organism: Wenzhouxiangella sp. AB-CW3 (Prokaryotes > Bacteria > other Gammaproteobacteria > Wenzhouxiangella)
Projected from a reference pathway through KEGG orthologs, so not all of it need apply to this organism.
Class: Environmental Information Processing > Membrane transport

The ATP-binding cassette (ABC) transporters form one of the largest known protein families, and are widespread in bacteria, archaea, and eukaryotes. They couple ATP hydrolysis to active transport of a wide variety of substrates such as ions, sugars, lipids, sterols, peptides, proteins, and drugs. The structure of a prokaryotic ABC transporter usually consists of three components; typically two integral membrane proteins each having six transmembrane segments, two peripheral proteins that bind and hydrolyze ATP, and a periplasmic (or lipoprotein) substrate-binding protein. Many of the genes for the three components form operons as in fact observed in many bacterial and archaeal genomes. On the other hand, in a typical eukaryotic ABC transporter, the membrane spanning protein and the ATP-binding protein are fused, forming a multi-domain protein with the membrane-spanning domain (MSD) and the nucleotide-binding domain (NBD).

## Interactions and regulation (reference wiring, genes placed by orthology)
* Orthophosphate is linked to the complex of IC757_10890 [pstB] + pstA + IC757_10900 [pstC] + pstS (relation type not given).
* Lipopolysaccharide is linked to IC757_02540 [wzt] (relation type not given).
* Sodium cation is linked to IC757_13115 [natA]/IC757_16230 [natA] (relation type not given).
* Oleandomycin is linked to the complex of IC757_03505 [oleC4] + IC757_03510 [oleC5] (relation type not given).
* Fe3+ is linked to the complex of IC757_10620 [afuC] + IC757_02135 [afuB] + IC757_02130 [afuA] (relation type not given).
* Lipoprotein is linked to the complex of lolD + IC757_08560 [lolC_E_F] (relation type not given).
* Lipopolysaccharide is linked to lptB (relation type not given).
* Heme is linked to the complex of ccmA + ccmB + IC757_09935 [ccmC] (relation type not given).
* Oligopeptide is linked to the complex of IC757_00405 [oppF] + IC757_00400 [oppD] + IC757_00395 [oppC] + oppB (relation type not given).
* Phospholipid is linked to the complex of IC757_10210 [mlaF]/IC757_13970 [mlaF] + IC757_10215 [mlaE]/IC757_13975 [mlaE] + IC757_10225 [mlaC] + mlaD/IC757_13965 [mlaD] + IC757_10230 [mlaB] (relation type not given).

## Genes
* IC757_02130: extracellular solute-binding protein [K02012]
* IC757_02135: iron ABC transporter permease [K02011]
* IC757_10620: ABC transporter ATP-binding protein [K02010; EC 7.2.2.7]
* IC757_10225: ABC transporter substrate-binding protein [K07323]
* mlaD (IC757_10220): outer membrane lipid asymmetry maintenance protein MlaD [K02067]
* IC757_13965: MCE family protein [K02067]
* IC757_10215: ABC transporter permease [K02066]
* IC757_13975: ABC transporter permease [K02066]
* IC757_10230: STAS domain-containing protein [K07122]
* IC757_10210: ABC transporter ATP-binding protein [K02065]
* IC757_13970: ATP-binding cassette domain-containing protein [K02065]
* pstS (IC757_10905): phosphate ABC transporter substrate-binding protein PstS family protein [K02040]
* IC757_10900: ABC transporter permease subunit [K02037]
* pstA (IC757_10895): phosphate ABC transporter permease PstA [K02038]
* IC757_10890: phosphate ABC transporter ATP-binding protein [K02036; EC 7.3.2.1]
* oppB (IC757_00390): oligopeptide ABC transporter permease OppB [K15581]
* IC757_00395: ABC transporter permease subunit [K15582]
* IC757_00400: ATP-binding cassette domain-containing protein [K15583]
* IC757_00405: ATP-binding cassette domain-containing protein [K10823]
* IC757_02540: ABC transporter ATP-binding protein [K09691; EC 7.5.2.14]
* IC757_13115: ATP-binding cassette domain-containing protein [K09697; EC 7.2.2.4]
* IC757_16230: ATP-binding cassette domain-containing protein [K09697; EC 7.2.2.4]
* IC757_03510: ABC transporter permease [K18233]
* IC757_03505: ATP-binding cassette domain-containing protein [K18232]
* IC757_08560: lipoprotein-releasing ABC transporter permease subunit [K09808]
* lolD (IC757_08555): lipoprotein-releasing ABC transporter ATP-binding protein LolD [K09810; EC 7.6.2.-]
* IC757_09935: heme ABC transporter permease [K02195]
* ccmB (IC757_09930): heme exporter protein CcmB [K02194]
* ccmA (IC757_09925): heme ABC exporter ATP-binding protein CcmA [K02193; EC 7.6.2.5]
* lptB (IC757_12705): LPS export ABC transporter ATP-binding protein [K06861; EC 7.5.2.5]
* IC757_12900: ABC transporter permease [K19341]
* IC757_12895: ABC transporter ATP-binding protein [K19340]
* IC757_04225: cell division protein [K09811]
* ftsE (IC757_04220): cell division ATP-binding protein FtsE [K09812]
* msbA (IC757_08535): lipid A export permease/ATP-binding protein MsbA [K11085; EC 7.5.2.6]
